Mitochondrial fatty acid beta-oxidation in Rissa tridactyla

Class: Lipid metabolism. Proteins placed by automatic annotation (unreviewed entries).

Member: long-chain-acyl-CoA dehydrogenase (EC 1.3.8.8). Genes: Acadl (RISTRI_R07428, A0A7L3TAG0)
  hexanoyl-CoA + oxidized [electron-transfer flavoprotein] + H(+) = (2E)-hexenoyl-CoA + reduced [electron-transfer flavoprotein] [RHEA:43464]
  oxidized [electron-transfer flavoprotein] + hexadecanoyl-CoA + H(+) = (2E)-hexadecenoyl-CoA + reduced [electron-transfer flavoprotein] [RHEA:43448]
  tetradecanoyl-CoA + oxidized [electron-transfer flavoprotein] + H(+) = (2E)-tetradecenoyl-CoA + reduced [electron-transfer flavoprotein] [RHEA:47316]
  dodecanoyl-CoA + oxidized [electron-transfer flavoprotein] + H(+) = (2E)-dodecenoyl-CoA + reduced [electron-transfer flavoprotein] [RHEA:47296]
  decanoyl-CoA + oxidized [electron-transfer flavoprotein] + H(+) = (2E)-decenoyl-CoA + reduced [electron-transfer flavoprotein] [RHEA:48176]
  octanoyl-CoA + oxidized [electron-transfer flavoprotein] + H(+) = (2E)-octenoyl-CoA + reduced [electron-transfer flavoprotein] [RHEA:48180]
  a long-chain 2,3-saturated fatty acyl-CoA + oxidized [electron-transfer flavoprotein] + H(+) = a long-chain (2E)-enoyl-CoA + reduced [electron-transfer flavoprotein] [RHEA:17721]
  eicosanoyl-CoA + oxidized [electron-transfer flavoprotein] + H(+) = (2E)-eicosenoyl-CoA + reduced [electron-transfer flavoprotein] [RHEA:47236]
  oxidized [electron-transfer flavoprotein] + (9Z)-octadecenoyl-CoA + H(+) = (2E,9Z)-octadecadienoyl-CoA + reduced [electron-transfer flavoprotein] [RHEA:47300]
  octadecanoyl-CoA + oxidized [electron-transfer flavoprotein] + H(+) = (2E)-octadecenoyl-CoA + reduced [electron-transfer flavoprotein] [RHEA:47240]
  docosanoyl-CoA + oxidized [electron-transfer flavoprotein] + H(+) = (2E)-docosenoyl-CoA + reduced [electron-transfer flavoprotein] [RHEA:47228]
  (5Z)-tetradecenoyl-CoA + oxidized [electron-transfer flavoprotein] + H(+) = (2E,5Z)-tetradecadienoyl-CoA + reduced [electron-transfer flavoprotein] [RHEA:47448]
  tetracosanoyl-CoA + oxidized [electron-transfer flavoprotein] + H(+) = (2E)-tetracosenoyl-CoA + reduced [electron-transfer flavoprotein] [RHEA:47232]
